Arginine biosynthesis - Infirmifilum lucidum
KEGG pathway thel00220
Organism: Infirmifilum lucidum (Prokaryotes > Archaea > Thermoproteota > Infirmifilum)
Derived from the reference map by orthology, which does not show that the pathway is active here.
Only part of this genome's gene assignments is listed here.
Class: Metabolism > Amino acid metabolism

[Reactions]
  Ammonia => L-Glutamine. ATP + L-Glutamate + Ammonia <=> ADP + Orthophosphate + L-Glutamine (R00253, EC 6.3.1.2). Catalysed by glutamine synthetase: IG193_02285.
  Carbamoyl phosphate => L-Citrulline. Carbamoyl phosphate + L-Ornithine <=> Orthophosphate + L-Citrulline (R01398, EC 2.1.3.3). Catalysed by ornithine carbamoyltransferase: argF (IG193_05500).
  L-Glutamate <=> Ammonia. L-Glutamate + NAD+ + H2O <=> 2-Oxoglutarate + Ammonia + NADH + H+ (R00243, EC 1.4.1.2). Catalysed by glutamate dehydrogenase: IG193_07325.
  Ammonia <=> Carbamoyl phosphate. ATP + Ammonia + HCO3- <=> ADP + Carbamoyl phosphate + H2O (R00150, EC 2.7.2.2). Catalysed by carbamate kinase: arcC (IG193_06665).
  2-Oxoglutarate => L-Glutamate. L-Alanine + 2-Oxoglutarate <=> Pyruvate + L-Glutamate (R00258, EC 2.6.1.2). Catalysed by alanine-synthesizing transaminase: IG193_07460.
  2-Oxoglutarate => L-Glutamate. L-Aspartate + 2-Oxoglutarate <=> Oxaloacetate + L-Glutamate (R00355, EC 2.6.1.1). Catalysed by aspartate aminotransferase: IG193_06335, IG193_07160.
